Organism: Anaerocolumna aminovalerica. Proteins placed by automatic annotation (unreviewed entries).

Sub-pathway: D-glyceraldehyde 3-phosphate and glycerone phosphate from D-tagatose 6-phosphate
Step 1 of 2: tagatose-6-phosphate kinase (EC 2.7.1.144). Genes: rbsK (SAMN04489757_10299, A0A1I5C406), SAMN04489757_10318 (A0A1I5CF60)
  D-tagatofuranose 6-phosphate + ATP = D-tagatofuranose 1,6-bisphosphate + ADP + H(+) [RHEA:12420]

Pathway: D-tagatose 6-phosphate degradation (carbohydrate metabolism) in Anaerocolumna aminovalerica.
